Tricarboxylic acid cycle in Pseudovibrio axinellae

Class: Carbohydrate metabolism. Proteins placed by automatic annotation (unreviewed entries).

Sub-pathway: isocitrate from oxaloacetate
Step 1 of 2: citrate synthase (unknown stereospecificity) (EC 2.3.3.16); citrate (Si)-synthase (EC 2.3.3.1). Genes: gltA_1 (PsAD2_00324, A0A166B520)
  oxaloacetate + acetyl-CoA + H2O = citrate + CoA + H(+) [RHEA:16845]
Step 2 of 2: aconitate hydratase (EC 4.2.1.3); 2-methylisocitrate dehydratase (EC 4.2.1.99). Genes: acnA (PsAD2_00397, A0A166B061)
  citrate = D-threo-isocitrate [RHEA:10336]
  (2S,3R)-3-hydroxybutane-1,2,3-tricarboxylate = 2-methyl-cis-aconitate + H2O [RHEA:17941]

Sub-pathway: succinate from succinyl-CoA (ligase route)
Step 1 of 1: succinate--CoA ligase (ADP-forming) (EC 6.2.1.5); succinate--CoA ligase (GDP-forming) (EC 6.2.1.4). Genes: sucD (PsAD2_01426, A0A166A0P2)
  succinate + ATP + CoA = succinyl-CoA + ADP + phosphate [RHEA:17661]
  GTP + succinate + CoA = succinyl-CoA + GDP + phosphate [RHEA:22120]
Step 1 of 1: succinate--CoA ligase (ADP-forming) (EC 6.2.1.5); succinate--CoA ligase (GDP-forming) (EC 6.2.1.4); malate--CoA ligase (EC 6.2.1.9). Genes: sucC (PsAD2_01427, A0A166A0Q8)
  succinate + ATP + CoA = succinyl-CoA + ADP + phosphate [RHEA:17661]
  GTP + succinate + CoA = succinyl-CoA + GDP + phosphate [RHEA:22120]
  (S)-malate + ATP + CoA = (S)-malyl-CoA + ADP + phosphate [RHEA:26193]

Sub-pathway: fumarate from succinate (eukaryal route)
Step 1 of 1: succinate dehydrogenase (EC 1.3.5.1). Genes: sdhB (PsAD2_01437, A0A166A115), sdhA (PsAD2_01438, A0A166A122)
  a quinone + succinate = fumarate + a quinol [RHEA:40523]

Sub-pathway: (S)-malate from fumarate
Step 1 of 1: fumarate hydratase (EC 4.2.1.2). Genes: fumC (PsAD2_02769, A0A165XTY0)
  (S)-malate = fumarate + H2O [RHEA:12460]

Not placed at a step:
Other members. Genes: PsAD2_01439 (A0A161V6G4), prpC (PsAD2_01109, A0A166A4U2)
